Pathway: Quorum sensing - Fusobacterium vincentii 3_1_36A2
KEGG pathway fnc02024
Organism: Fusobacterium vincentii 3_1_36A2 (Prokaryotes > Bacteria > Fusobacteriota > Fusobacterium)
Derived from the reference map by orthology, which does not show that the pathway is active here.
Class: Cellular Processes > Cellular community - prokaryotes

Genes
HMPREF0946_00968: P-type conjugative transfer ATPase TrbB [K20527; EC 7.4.2.8]
HMPREF0946_00975: hypothetical protein [K20528]
HMPREF0946_00967: hypothetical protein [K20529]
HMPREF0946_00966: VirB4 family type IV secretion/conjugal transfer ATPase [K20530; EC 7.4.2.8]
HMPREF0946_00963: P-type conjugative transfer protein TrbL [K07344]
HMPREF0946_00974: hypothetical protein [K20531]
HMPREF0946_00973: P-type conjugative transfer protein TrbG [K20532]
HMPREF0946_00972: hypothetical protein [K20533]
HMPREF0946_01053: hypothetical protein [K01999]
HMPREF0946_01052: hypothetical protein [K01997]
HMPREF0946_01051: hypothetical protein [K01998]
HMPREF0946_01050: hypothetical protein [K01995]
HMPREF0946_01049: hypothetical protein [K01996]
HMPREF0946_00567: 1-acylglycerol-3-phosphate O-acyltransferase [K01897; EC 6.2.1.3]
HMPREF0946_00336: 1-acylglycerol-3-phosphate O-acyltransferase [K01897; EC 6.2.1.3]
HMPREF0946_00407: hypothetical protein [K10914]
HMPREF0946_01194: riboflavin biosynthesis protein RibD [K11752; EC 3.5.4.26, 1.1.1.193]
HMPREF0946_00462: hypothetical protein [K02035]
HMPREF0946_02212: hypothetical protein [K02035]
HMPREF0946_01492: hypothetical protein [K02035]
HMPREF0946_00773: hypothetical protein [K02035]
HMPREF0946_00849: hypothetical protein [K02035]
HMPREF0946_01014: hypothetical protein [K02035]
HMPREF0946_01206: hypothetical protein [K02035]
HMPREF0946_01264: hypothetical protein [K02035]
HMPREF0946_02004: hypothetical protein [K02033]
HMPREF0946_01491: hypothetical protein [K02033]
HMPREF0946_00848: hypothetical protein [K02033]
HMPREF0946_01013: hypothetical protein [K02033]
HMPREF0946_01204: hypothetical protein [K02033]
HMPREF0946_01263: hypothetical protein [K02033]
HMPREF0946_02005: hypothetical protein [K02034]
HMPREF0946_01490: hypothetical protein [K02034]
HMPREF0946_01012: hypothetical protein [K02034]
HMPREF0946_01205: hypothetical protein [K02034]
HMPREF0946_01262: hypothetical protein [K02034]
HMPREF0946_00847: hypothetical protein [K02034]
HMPREF0946_01489: oligopeptide/dipeptide ABC transporter, ATP-binding protein domain [K02031]
HMPREF0946_00846: oligopeptide/dipeptide ABC transporter, ATP-binding protein domain [K02031]
HMPREF0946_01207: hypothetical protein [K02031]
HMPREF0946_01261: hypothetical protein [K02031]
HMPREF0946_01011: hypothetical protein [K02031]
HMPREF0946_02006: hypothetical protein [K02031]
HMPREF0946_01010: hypothetical protein [K02032]
HMPREF0946_00845: oligopeptide/dipeptide ABC transporter, ATP-binding protein domain [K02032]
HMPREF0946_01260: hypothetical protein [K02032]
HMPREF0946_01208: oligopeptide/dipeptide ABC transporter, ATP-binding protein domain [K02032]
HMPREF0946_01867: inner membrane protein oxaA [K03217]
HMPREF0946_01941: preprotein translocase, SecE subunit [K03073]
HMPREF0946_00084: preprotein translocase, SecG subunit [K03075]
HMPREF0946_01234: preprotein translocase, SecY subunit [K03076]
HMPREF0946_00794: preprotein translocase, YajC subunit [K03210]
HMPREF0946_01312: protein translocase subunit secA [K03070; EC 7.4.2.8]
HMPREF0946_00533: signal recognition particle-docking protein FtsY [K03110]
HMPREF0946_01410: signal recognition particle protein [K03106; EC 3.6.5.4]
